Ether lipid biosynthesis in Apis cerana cerana

Class: Glycerolipid metabolism. Proteins placed by automatic annotation (unreviewed entries).

Member: alkylglycerone-phosphate synthase (EC 2.5.1.26). Genes: APICC_00119 (A0A2A3E405)
  a long chain fatty alcohol + a 1-acylglycerone 3-phosphate = a 1-O-alkylglycerone 3-phosphate + a long-chain fatty acid + H(+) [RHEA:36171]
